# 5 > 1 > 9 > 3 > 1

Organism: Solanum tuberosum
Source: MapMan bin assignment (Mercator4 v7, UniTato)

Genes assigned to this bin (5):
- Soltu.DM.02G032640
- Soltu.DM.02G032650
- Soltu.DM.02G032670
- Soltu.DM.02G032680
- Soltu.DM.03G033450

Identifier: 5.1.9.3.1
Parent bin: 5 > 1 > 9 > 3
